Organism: Jiangella alba. Proteins placed by automatic annotation (unreviewed entries).

Sub-pathway: L-kynurenine from L-tryptophan
Step 1 of 2: tryptophan 2,3-dioxygenase (EC 1.13.11.11). Genes: kynA (SAMN04488561_0823, A0A1H5HDD4)
  L-tryptophan + O2 = N-formyl-L-kynurenine [RHEA:24536]

Pathway: L-tryptophan degradation via kynurenine pathway (amino-acid degradation) in Jiangella alba.
